Organism: Homo sapiens

Predicted complexes listed under this subunit:
- EI24, [this subunit] [hu.MAP]
- EI24, CHPT1, [this subunit] [hu.MAP]

Subunit: YIPF3